Organism: Amylolactobacillus amylophilus DSM 20533 JCM 1125, genome GCF_001936335.1 (Bacilli); 2 of 2 orthologous groups of one pathway present.

- AsnA, Asparagine synthetase A (COG2502; EC 6.3.1.1): LA20533_RS05850 (WP_056945821.1, 335 aa)
  L-aspartate + NH4(+) + ATP = L-asparagine + AMP + diphosphate + H(+)
- AsnB, Asparagine synthetase B (glutamine-hydrolyzing) (COG0367; EC 6.3.5.4): LA20533_RS03185 (WP_056945917.1, 651 aa)
  L-aspartate + L-glutamine + ATP + H2O = L-asparagine + L-glutamate + AMP + diphosphate + H(+)

Pathway or system: Asparagine biosynthesis.
